# RNA degradation - Rhopilema esculentum
KEGG pathway res03018
Organism: Rhopilema esculentum (Eukaryotes > Animals > other Eumetazoa > Cnidarians)
The steps and any description are KEGG's general ones. This genome's genes are matched to them by orthology.
Only part of this genome's gene assignments is listed here.
Class: Genetic Information Processing > Folding, sorting and degradation

The correct processing, quality control and turnover of cellular RNA molecules are critical to many aspects in the expression of genetic information. In eukaryotes, two major pathways of mRNA decay exist and both pathways are initiated by poly(A) shortening of the mRNA. In the 5' to 3' pathway, this is followed by decapping which then permits the 5' to 3' exonucleolytic degradation of transcripts. In the 3' to 5' pathway, the exosome, a large multisubunit complex, plays a key role. The exosome exists in archaeal cells, too. In bacteria, endoribonuclease E, a key enzyme involved in RNA decay and processing, organizes a protein complex called degradosome. RNase E or R interacts with the phosphate-dependent exoribonuclease polynucleotide phosphorylase, DEAD-box helicases, and additional factors in the RNA-degrading complex.

Interactions and regulation (reference wiring, genes placed by orthology)
* 135696087 [PAN2] binds 135686189 [PAN3].
* 135689707 [PABPC] binds 135684650 [TOB]/135686208 [TOB].
* 135689707 [PABPC] activates 135686189 [PAN3] by binding.
* 135689707 [PABPC] activates 135686434 [CNOT7_8].

Genes
* 135689749: ATP-dependent 6-phosphofructokinase, muscle type-like [K00850; EC 2.7.1.11]
* 135683941: pre-piRNA 3'-exonuclease trimmer-like [K01148; EC 3.1.13.4]
* 135691702: poly(A)-specific ribonuclease PARN-like [K01148; EC 3.1.13.4]
* 135681733: alpha-enolase-like [K01689; EC 4.2.1.11]
* 135690710: terminal nucleotidyltransferase 4B-like [K03514; EC 2.7.7.19]
* 135686917: exosome complex component RRP45 [K03678]
* 135693782: exosome complex component RRP4 [K03679]
* 135696536: molecular chaperone DnaK [K04043]
* 135682393: heat shock protein 60A-like [K04077; EC 5.6.1.7]
* 135693727: exosome complex component CSL4 [K07573]
* 135680755: uncharacterized protein LOC135680755 [K10643; EC 2.3.2.27]
* 135682584: exosome complex component RRP41 [K11600]
* 135696087: PAN2-PAN3 deadenylation complex catalytic subunit PAN2-like [K12571; EC 3.1.13.4]
* 135686189: PAB-dependent poly(A)-specific ribonuclease subunit 3 [K12572]
* 135691558: CCR4-NOT transcription complex subunit 3 [K12580]
* 135686434: CCR4-NOT transcription complex subunit 7/8 [K12581]
* 135696759: m7GpppX diphosphatase-like [K12584; EC 3.6.1.59]
* 135686398: exosome complex exonuclease DIS3/RRP44 [K12585; EC 3.1.13.-]
* 135686845: exosome complex component RRP43 [K12586]
* 135695034: exosome complex component MTR3 [K12587]
* 135682844: exosome complex component RRP42 [K12589]
* 135693633: exosome complex component RRP46 [K12590]
* 135688515: exosome complex exonuclease RRP6 [K12591; EC 3.1.13.-]
* 135694675: exosome complex protein LRP1 [K12592]
* 135690854: M-phase phosphoprotein 6, animal type [K12593]
* 135694471: exosome RNA helicase MTR4-like [K12598; EC 5.6.2.6]
* 135693518: LOW QUALITY PROTEIN: superkiller complex protein 2-like [K12599; EC 5.6.2.6]
* 135687548: superkiller protein 3 [K12600]
* 135692936: WD repeat-containing protein 61 [K12602]
* 135692845: uncharacterized protein LOC135692845 [K12603; EC 3.1.13.4]
* 135695152: CCR4-NOT transcription complex subunit 6-like [K12603; EC 3.1.13.4]
* 135691393: CCR4-NOT transcription complex subunit 1 [K12604]
* 135682679: CCR4-NOT transcription complex subunit 2 [K12605]
* 135687519: CCR4-NOT transcription complex subunit 9 [K12606]
* 135691265: CCR4-NOT transcription complex subunit 10 [K12607]
* 135687811: m7GpppN-mRNA hydrolase-like [K12613; EC 3.6.1.62]
* 135684529: probable ATP-dependent RNA helicase ddx6 [K12614; EC 5.6.2.7]
* 135681091: enhancer of mRNA-decapping protein 3 [K12615]
* 135688315: 5'-3' exoribonuclease 1-like [K12618; EC 3.1.13.-]
* 135681202: 5'-3' exoribonuclease 2 [K12619; EC 3.1.13.-]
* 135684939: U6 snRNA-associated Sm-like protein LSm1 [K12620]
* 135693451: U6 snRNA-associated Sm-like protein LSm2 [K12621]
* 135692574: U6 snRNA-associated Sm-like protein LSm3 [K12622]
* 135694524: U6 snRNA-associated Sm-like protein LSm4 [K12623]
* 135681582: U6 snRNA-associated Sm-like protein LSm5 [K12624]
* 135687302: U6 snRNA-associated Sm-like protein LSm6 [K12625]
* 135690346: U6 snRNA-associated Sm-like protein LSm7 [K12626]
* 135692779: U6 snRNA-associated Sm-like protein LSm8 [K12627]
* 135689707: polyadenylate-binding protein [K13126]
* 135693674: ATP-dependent DNA/RNA helicase DHX36-like [K14442; EC 5.6.2.6]
* 135684650: protein BTG3-like [K14443]
* 135686208: protein BTG1-like [K14443]
